MapMan bin: Cytoskeleton organisation > microfilament network > actin polymerisation > actin capping protein heterodimer > component beta
Species: Cucumis sativus L.
Database: MapMan bin assignment (PLAZA 5.0)
Identifier: 20.2.2.7.2
Parent bin: Cytoskeleton organisation > microfilament network > actin polymerisation > actin capping protein heterodimer

Genes assigned to this bin (1):
- CsaV3_6G004830
